Target: Pgm5
Organism: Rattus norvegicus (translated from human by orthology)
Evidence: text mining, prediction, high-throughput screens or automatic expansion of pathway diagrams; not curated as such by hand
Identifier: D3ZVR9
Protein name: Phosphoglucomutase-like protein 5

Text-mined or predicted regulation:
1. Esr1 regulates transcription of Pgm5 [HTRIdb, PAZAR, DoRothEA confidence D; PMID 18414489]
2. Transcription factors without a cited paper, each regulates transcription of Pgm5: A0A8I5ZMQ8, Foxa1, Gata3, Hnf4a, Mitf, Prdm14, Tfap2c [PAZAR, DoRothEA confidence D]